Organism: Parablautia intestinalis. Proteins placed by automatic annotation (unreviewed entries).

Member: cysteine desulfurase (EC 2.8.1.7). Genes: nifS (D7V94_15315, A0A3A9AF23)
  (sulfur carrier)-H + L-cysteine = (sulfur carrier)-SH + L-alanine [RHEA:43892]

Pathway: iron-sulfur cluster biosynthesis (cofactor biosynthesis) in Parablautia intestinalis.
